Minicystis-rosea (paromita98/RECONSTRUCTION-OF-GENOME-SCALE-METABOLIC-MODEL): sesamin biosynthesis
Organism: Minicystis rosea
3 reactions and 4 genes.

1. methanol:hydrogen-peroxide oxidoreductase, EC 1.11.1.6, 1.11.1.21
   H2O2 + Methanol => 2 H2O + Formaldehyde  (cytosol)
   Genes: NZ_CP016211_1_13307766_13305637 or NZ_CP016211_1_14144534_14145814 or NZ_CP016211_1_1621853_1620405
   KEGG R00602; MetaNetX MNXR103159

2. Benzenediol:oxygen oxidoreductase, EC 1.10.3.2
   2 H2O + 4 Semidione => O2 + 4 Benzenediol  (cytosol)
   Genes: NZ_CP016211_1_9145031_9146728
   KEGG R00083; MetaNetX MNXR106382

3. L-phenylalanine:oxygen oxidoreductase (decarboxylating), EC 1.11.1.7
   O2 + L-Phenylalanine => CO2 + H2O + 2-Phenylacetamide  (cytosol)